Regulon: ORGLA01G0322200 targets
Species: Oryza glaberrima
Database: PlantRegMap
Method: promoter motif matches that lie in conserved elements or pass the FunTFBS conservation filter

Targets with a functional binding site (FunTFBS) (52):
EPlOGLG00000022535, ORGLA04G0010400, ORGLA07G0029200, EPlOGLG00000013392, EPlOGLG00000027785, ORGLA11G0111700, ORGLA10G0159300, ORGLA03G0211500, EPlOGLG00000011085, EPlOGLG00000018788, ORGLA03G0082800, EPlOGLG00000030987, ndhF, ORGLA02G0258300, EPlOGLG00000026903, ORGLA05G0120800, ORGLA03G0259800, ORGLA03G0212300, EPlOGLG00000039386, EPlOGLG00000035819, ORGLA08G0112000, EPlOGLG00000036329, ORGLA08G0083000, ORGLA01G0382800, ORGLA12G0138600,
ORGLA04G0278100, EPlOGLG00000005651, ORGLA07G0218500, ORGLA04G0242900, ORGLA02G0190000, EPlOGLG00000023065, EPlOGLG00000013018, EPlOGLG00000022161, EPlOGLG00000012239, ORGLA01G0095300, EPlOGLG00000026688, EPlOGLG00000027337, ORGLA04G0263500, EPlOGLG00000002883, EPlOGLG00000026720, ORGLA02G0052700, ORGLA05G0136700, EPlOGLG00000005672, EPlOGLG00000004802, ORGLA07G0252100, ORGLA02G0071400, EPlOGLG00000022941, EPlOGLG00000033164, EPlOGLG00000017205, EPlOGLG00000022724,
EPlOGLG00000037787, ORGLA09G0012600

Targets with a motif in a conserved element (153):
EPlOGLG00000000080, EPlOGLG00000000121, EPlOGLG00000000143, EPlOGLG00000001806, EPlOGLG00000002340, EPlOGLG00000002743, EPlOGLG00000002811, EPlOGLG00000004734, EPlOGLG00000005135, EPlOGLG00000005273, EPlOGLG00000005710, EPlOGLG00000005711, EPlOGLG00000005743, EPlOGLG00000006098, EPlOGLG00000006603, EPlOGLG00000007047, EPlOGLG00000007263, EPlOGLG00000007483, EPlOGLG00000007816, EPlOGLG00000008201, EPlOGLG00000009343, EPlOGLG00000009563, EPlOGLG00000010250, EPlOGLG00000010816, EPlOGLG00000011033,
EPlOGLG00000011958, EPlOGLG00000012829, EPlOGLG00000013664, EPlOGLG00000013767, EPlOGLG00000014297, EPlOGLG00000015718, EPlOGLG00000016633, EPlOGLG00000017581, EPlOGLG00000018250, EPlOGLG00000019590, EPlOGLG00000019812, EPlOGLG00000020334, EPlOGLG00000020438, EPlOGLG00000020571, EPlOGLG00000020676, EPlOGLG00000022020, EPlOGLG00000022363, EPlOGLG00000023091, EPlOGLG00000023973, EPlOGLG00000024100, EPlOGLG00000024123, EPlOGLG00000024428, EPlOGLG00000024600, EPlOGLG00000025077, EPlOGLG00000025245,
EPlOGLG00000025628, EPlOGLG00000025795, EPlOGLG00000026008, EPlOGLG00000026308, EPlOGLG00000026322, EPlOGLG00000026393, EPlOGLG00000026532, EPlOGLG00000026535, EPlOGLG00000027391, EPlOGLG00000027742, EPlOGLG00000027809, EPlOGLG00000027944, EPlOGLG00000028021, EPlOGLG00000028277, EPlOGLG00000029186, EPlOGLG00000030197, EPlOGLG00000030377, EPlOGLG00000030432, EPlOGLG00000030628, EPlOGLG00000031453, EPlOGLG00000031477, EPlOGLG00000032856, EPlOGLG00000033159, EPlOGLG00000033675, EPlOGLG00000034727,
EPlOGLG00000034861, EPlOGLG00000035143, EPlOGLG00000035221, EPlOGLG00000035230, EPlOGLG00000035248, EPlOGLG00000035536, EPlOGLG00000035580, EPlOGLG00000036940, EPlOGLG00000037085, EPlOGLG00000037564, EPlOGLG00000037722, EPlOGLG00000037960, EPlOGLG00000039480, EPlOGLG00000039656, ndhB, ORGLA01G0068800, ORGLA01G0075000, ORGLA01G0253900, ORGLA01G0278100, ORGLA02G0002600, ORGLA02G0171100, ORGLA02G0181900, ORGLA02G0216700, ORGLA02G0289200, ORGLA03G0004000,
ORGLA03G0015400, ORGLA03G0041700, ORGLA03G0122000, ORGLA03G0143900, ORGLA03G0148200, ORGLA03G0175500, ORGLA03G0210800, ORGLA03G0243700, ORGLA03G0306800, ORGLA03G0345100, ORGLA03G0395500, ORGLA04G0040100, ORGLA04G0077500, ORGLA04G0138800, ORGLA04G0230400, ORGLA04G0234800, ORGLA05G0035400, ORGLA05G0083400, ORGLA05G0085700, ORGLA05G0138500, ORGLA05G0189900, ORGLA05G0190000, ORGLA05G0225500, ORGLA06G0035600, ORGLA06G0140000,
ORGLA06G0241600, ORGLA07G0036600, ORGLA07G0072000, ORGLA07G0083500, ORGLA07G0126700, ORGLA07G0145300, ORGLA07G0146800, ORGLA07G0219000, ORGLA08G0008700, ORGLA08G0189300, ORGLA09G0004500, ORGLA09G0166700, ORGLA10G0002200, ORGLA10G0074000, ORGLA10G0103400, ORGLA10G0123400, ORGLA11G0102100, ORGLA11G0126500, ORGLA11G0157000, ORGLA11G0196400, ORGLA11G0221100, ORGLA12G0069700, ORGLA12G0112900, ORGLA12G0121400, psbK,
rpl33, rps18, rps8
